Ribosome 50S subunit in Roseiflexus RS-1

Genome GCF_000016665.1 (Chloroflexota); 33 of 33 orthologous groups present.

- RplA, Ribosomal protein L1 (COG0081): ROSERS_RS17125 (WP_011958031.1, 240 aa)
- RplB, Ribosomal protein L2 (COG0090): ROSERS_RS06090 (WP_011955942.1, 275 aa)
- RplC, Ribosomal protein L3 (COG0087): ROSERS_RS06105 (WP_011955945.1, 210 aa)
- RplD, Ribosomal protein L4 (COG0088): ROSERS_RS06100 (WP_011955944.1, 223 aa)
- RplE, Ribosomal protein L5 (COG0094): ROSERS_RS06045 (WP_011955933.1, 180 aa)
- RplF, Ribosomal protein L6P/L9E (COG0097): ROSERS_RS06035 (WP_011955930.1, 187 aa)
- RplI, Ribosomal protein L9 (COG0359): ROSERS_RS05940 (WP_011955910.1, 165 aa)
- RplJ, Ribosomal protein L10 (COG0244): ROSERS_RS17130 (WP_011958032.1, 186 aa)
- RplK, Ribosomal protein L11 (COG0080): ROSERS_RS17120 (WP_011958030.1, 141 aa)
- RplL, Ribosomal protein L7/L12 (COG0222): ROSERS_RS17135 (WP_011958033.1, 140 aa)
- RplM, Ribosomal protein L13 (COG0102): ROSERS_RS05965 (WP_011955915.1, 146 aa)
- RplN, Ribosomal protein L14 (COG0093): ROSERS_RS06055 (WP_011955935.1, 122 aa)
- RplO, Ribosomal protein L15 (COG0200): ROSERS_RS06015 (WP_011955926.1, 174 aa)
- RplP, Ribosomal protein L16/L10AE (COG0197): ROSERS_RS06070 (WP_011955938.1, 141 aa)
- RplQ, Ribosomal protein L17 (COG0203): ROSERS_RS05975 (WP_011955917.1, 116 aa)
- RplR, Ribosomal protein L18 (COG0256): ROSERS_RS06030 (WP_011955929.1, 121 aa)
- RplS, Ribosomal protein L19 (COG0335): ROSERS_RS14320 (WP_011957496.1, 116 aa)
- RplT, Ribosomal protein L20 (COG0292): ROSERS_RS05325 (WP_011955796.1, 117 aa)
- RplU, Ribosomal protein L21 (COG0261): ROSERS_RS13885 (WP_011957413.1, 120 aa)
- RplV, Ribosomal protein L22 (COG0091): ROSERS_RS06080 (WP_011955940.1, 113 aa)
- RplW, Ribosomal protein L23 (COG0089): ROSERS_RS06095 (WP_011955943.1, 94 aa)
- RplX, Ribosomal protein L24 (COG0198): ROSERS_RS06050 (WP_011955934.1, 110 aa)
- RplY, Ribosomal protein L25 (general stress protein Ctc) (COG1825): ROSERS_RS02205 (WP_011955214.1, 218 aa)
- RpmA, Ribosomal protein L27 (COG0211): ROSERS_RS13890 (WP_011957414.1, 85 aa)
- RpmB, Ribosomal protein L28 (COG0227): ROSERS_RS03090 (WP_011955379.1, 91 aa), ROSERS_RS18165 (WP_011958223.1, 68 aa)
- RpmC, Ribosomal protein L29 (COG0255): ROSERS_RS06065 (WP_011955937.1, 71 aa)
- RpmD, Ribosomal protein L30/L7E (COG1841): ROSERS_RS06020 (WP_041333126.1, 81 aa)
- RpmE, Ribosomal protein L31 (COG0254): ROSERS_RS13895 (WP_011957415.1, 100 aa)
- RpmF, Ribosomal protein L32 (COG0333): ROSERS_RS25055 (WP_083763299.1, 65 aa)
- RpmG, Ribosomal protein L33 (COG0267): ROSERS_RS05200 (WP_011955770.1, 54 aa)
- RpmH, Ribosomal protein L34 (COG0230): ROSERS_RS20435 (WP_011958657.1, 57 aa)
- RpmI, Ribosomal protein L35 (COG0291): ROSERS_RS24760 (WP_011955795.1, 70 aa)
- RpmJ, Ribosomal protein L36 (COG0257): ROSERS_RS24770 (WP_011955922.1, 38 aa)
